Organism: Paraburkholderia phytofirmans OLGA172. Proteins placed by automatic annotation (unreviewed entries).

Other members. Genes: lspA (AYM40_16385, A0A160FMA7)

Pathway: lipoprotein biosynthesis (signal peptide cleavage) (protein modification) in Paraburkholderia phytofirmans OLGA172.
